Transport in Schaalia turicensis
Subsystem of 131111.13 (emmamglass/PATHGENN), a genome-scale metabolic model of Schaalia turicensis. It holds 35 reactions.
The model file names no subsystems; reactions are grouped by the subsystem or pathway that their identifiers have in BiGG, VMH, KEGG or MetaCyc, so a group may be only a fragment of its pathway.

1. L-lysine transport via diffusion (extracellular to periplasm) (rxn08856_c)
   L-Lysine [extracellular] => L-Lysine [cytosol]

2. L-proline transport via diffusion (extracellular to periplasm) (rxn09193_c)
   L-Proline [extracellular] => L-Proline [cytosol]

3. Pyridoxine active transporter (COG3601_c)
   Pyridoxol [extracellular] + H2O [cytosol] + ATP [cytosol] => ADP [cytosol] + Phosphate [cytosol] + H+ [cytosol] + Pyridoxol [cytosol]

4. cytosine transport via diffusion (extracellular to periplasm) (rxn08267_c)
   Cytosine [extracellular] => Cytosine [cytosol]

5. Trans-Rxnbwi-115362.Ce.Maizeexp.Val_Val (rxn05245_c)
   L-Valine [extracellular] => L-Valine [cytosol]

6. L-arginine transport via diffusion (extracellular to periplasm) (rxn08155_c)
   L-Arginine [extracellular] => L-Arginine [cytosol]

7. calcium (Ca+2) transport via diffusion (extracellular to periplasm) (rxn08186_c)
   Ca2+ [extracellular] => Ca2+ [cytosol]

8. manganese transport in via permease (no H+) (rxn08947_c)
   Mn2+ [extracellular] => Mn2+ [cytosol]

9. L-leucine transport via diffusion (extracellular to periplasm) (rxn08786_c)
   L-Leucine [extracellular] => L-Leucine [cytosol]

10. Trans-Rxnavi-26433.Ce.Brachyexp.2-Deoxyribose_2-Deoxyribose (rxn29369_c)
   Thyminose [extracellular] => Thyminose [cytosol]

11. L-methionine transport via diffusion (extracellular to periplasm) (rxn08920_c)
   L-Methionine [extracellular] => L-Methionine [cytosol]

12. Folate Transport (Plastidial Membrane) (rxn38796_c)
   Folate [extracellular] => Folate [cytosol]

13. L-tyrosine transport via diffusion (extracellular to periplasm) (rxn09339_c)
   L-Tyrosine [extracellular] => L-Tyrosine [cytosol]

14. Nicotinamide Transport (rxn10867_c)
   Nicotinamide [extracellular] => Nicotinamide [cytosol]

15. chloride (Cl-1) transport via diffusion (extracellular to periplasm) (rxn08234_c)
   Cl- [extracellular] => Cl- [cytosol]

16. tryptophan uptake (rxn05222_c)
   L-Tryptophan [extracellular] => L-Tryptophan [cytosol]

17. cobalt (Co+2) transport via diffusion (extracellular to periplasm) (rxn08241_c)
   Co2+ [extracellular] => Co2+ [cytosol]

18. L-cysteine transport via diffusion (extracellular to periplasm) (rxn08284_c)
   L-Cysteine [extracellular] => L-Cysteine [cytosol]

19. Potassium uptake (rxn05206_c), EC 1.A.1.-.-
   K+ [extracellular] => K+ [cytosol]

20. Riboflavin permease (rxn05224_c)
   Riboflavin [extracellular] => Riboflavin [cytosol]

21. Phosphate Transport In/Out Via Three Na+ Symporter (rxn05313_c), EC 2.A.58.-.-
   3 Na+ [extracellular] + Phosphate [extracellular] => Phosphate [cytosol] + 3 Na+ [cytosol]

22. TRANS-RXN0-240.cp (rxn29122_c)
   BIOT [extracellular] => BIOT [cytosol]

23. magnesium transport in/out via permease (no H+) (rxn05616_c), EC 1.A.35.-.-
   Mg [extracellular] => Mg [cytosol]

24. L-isoleucine transport via diffusion (extracellular to periplasm) (rxn08747_c)
   L-Isoleucine [extracellular] => L-Isoleucine [cytosol]

25. phosphate transport via diffusion (extracellular to periplasm) (rxn09121_c)
   Phosphate [extracellular] => Phosphate [cytosol]

26. L-histidine transport via diffusion (extracellular to periplasm) (rxn08721_c)
   L-Histidine [extracellular] => L-Histidine [cytosol]

27. Hypoxanthine transport via diffusion (extracellular to periplasm) (rxn08737_c)
   HYXN [extracellular] => HYXN [cytosol]

28. glucose transport via diffusion (extracellular to periplasm) (rxn08617_c)
   D-Glucose [extracellular] => D-Glucose [cytosol]

29. L-phenylalanine transport via diffusion (extracellular to periplasm) (rxn09118_c)
   L-Phenylalanine [extracellular] => L-Phenylalanine [cytosol]

30. L-threonine transport via diffusion (extracellular to periplasm) (rxn09307_c)
   L-Threonine [extracellular] => L-Threonine [cytosol]

31. L-glutamine transport via diffusion (extracellular to periplasm) (rxn08625_c)
   L-Glutamine [extracellular] => L-Glutamine [cytosol]

32. aspartate-glutamate peroxisomal shuttle (rxn09865_c)
   L-Glutamate [extracellular] + L-Aspartate [extracellular] => L-Glutamate [cytosol] + L-Aspartate [cytosol]

33. Trans-Rxnbwi-115362.Ce.Maizeexp.Gly_Gly (rxn05218_c)
   Glycine [extracellular] => Glycine [cytosol]

34. L-serine transport via diffusion (extracellular to periplasm) (rxn09248_c)
   L-Serine [extracellular] => L-Serine [cytosol]

35. Trans-Rxnbwi-115362.Ce.Maizeexp.Asn_Asn (rxn05220_c)
   L-Asparagine [extracellular] => L-Asparagine [cytosol]